Organism: Oceanobacillus oncorhynchi. Proteins placed by automatic annotation (unreviewed entries).

Sub-pathway: 2-amino-4-hydroxy-6-hydroxymethyl-7,8-dihydropteridine diphosphate from 7,8-dihydroneopterin triphosphate
Step 3 of 4: dihydroneopterin aldolase (EC 4.1.2.25). Genes: folB (BN997_00003, A0A0A1M4I9)
  7,8-dihydroneopterin = 6-hydroxymethyl-7,8-dihydropterin + glycolaldehyde [RHEA:10540]
Step 4 of 4: 2-amino-4-hydroxy-6-hydroxymethyldihydropteridine diphosphokinase (EC 2.7.6.3). Genes: sulD (BN997_00002, A0A0A1MK23)
  6-hydroxymethyl-7,8-dihydropterin + ATP = (7,8-dihydropterin-6-yl)methyl diphosphate + AMP + H(+) [RHEA:11412]

Sub-pathway: 7,8-dihydrofolate from 2-amino-4-hydroxy-6-hydroxymethyl-7,8-dihydropteridine diphosphate and 4-aminobenzoate
Step 1 of 2: dihydropteroate synthase (EC 2.5.1.15). Genes: folP (BN997_00004, A0A0A1MM58)
  (7,8-dihydropterin-6-yl)methyl diphosphate + 4-aminobenzoate = 7,8-dihydropteroate + diphosphate [RHEA:19949]

Sub-pathway: 5,6,7,8-tetrahydrofolate from 7,8-dihydrofolate
Step 1 of 1: dihydrofolate reductase (EC 1.5.1.3). Genes: dfrA (BN997_03626, A0A0A1MKT0)
  (6S)-5,6,7,8-tetrahydrofolate + NADP(+) = 7,8-dihydrofolate + NADPH + H(+) [RHEA:15009]

Pathway: tetrahydrofolate biosynthesis (cofactor biosynthesis) in Oceanobacillus oncorhynchi.
